Pathway: Drug metabolism - other enzymes - Pimephales promelas (fathead minnow)
KEGG pathway pprm00983
Organism: Pimephales promelas (fathead minnow) (Eukaryotes > Animals > Fishes > Cypriniformes)
Projected from a reference pathway through KEGG orthologs, so not all of it need apply to this organism.
Class: Metabolism > Xenobiotics biodegradation and metabolism

## Reactions
* Capecitabine (JAN/USP/INN) => 5'-Deoxy-5-fluorocytidine. Capecitabine + H2O <=> 5'-Deoxy-5-fluorocytidine + 1-Pentanol + CO2 (R08220, EC 3.1.1.1). Catalysed by carboxylesterase 2: ces2b (120460416).
* 5'-Deoxy-5-fluorocytidine => Doxifluridine (JP19/INN). 5'-Deoxy-5-fluorocytidine + H2O <=> 5'-Deoxy-5-fluorouridine + Ammonia (R08221, EC 3.5.4.5). Catalysed by cytidine deaminase: cdab (120473423), cdab (120473425).
* Doxifluridine (JP19/INN) => Fluorouracil (JP19/USP/INN). 5'-Deoxy-5-fluorouridine + Orthophosphate <=> 5-FU + 5-Deoxyribose-1-phosphate (R08222, EC 2.4.2.4). Catalysed by thymidine phosphorylase: tymp (120476612).
* Fluorouracil (JP19/USP/INN) => 5,6-Dihydro-5-fluorouracil. 5-FU + NADPH + H+ <=> 5,6-Dihydro-5-fluorouracil + NADP+ (R08226, EC 1.3.1.2). Catalysed by dihydropyrimidine dehydrogenase (NADP+): dpydb (120483195), dpyda (120478773).
* 5,6-Dihydro-5-fluorouracil => alpha-Fluoro-beta-ureidopropionic acid. 5,6-Dihydro-5-fluorouracil + H2O <=> alpha-Fluoro-beta-ureidopropionic acid (R08227, EC 3.5.2.2). Catalysed by dihydropyrimidinase: dpys (120462258).
* alpha-Fluoro-beta-ureidopropionic acid => alpha-Fluoro-beta-alanine. alpha-Fluoro-beta-ureidopropionic acid + H2O <=> alpha-Fluoro-beta-alanine + CO2 + Ammonia (R08228, EC 3.5.1.6). Catalysed by beta-ureidopropionase: upb1 (120484556).
* Fluorouracil (JP19/USP/INN) <=> 5-Fluorouridine. 5-FU + alpha-D-Ribose 1-phosphate <=> 5-Fluorouridine + Orthophosphate (R08229, EC 2.4.2.3). Catalysed by uridine phosphorylase: upp1 (120484487), upp2 (120487251).
* 5-Fluorouridine => 5-Fluorouridine monophosphate. 5-Fluorouridine + ATP <=> 5-Fluorouridine monophosphate + ADP (R08232, EC 2.7.1.48). Catalysed by uridine kinase: 120483010, uck2a (120483029), uckl1a (120469065), uckl1b (120478142), 120478143, si:ch211-243j20.2 (120493903), uck1 (120471269), uck2b (120471404).
* 5-Fluorouridine monophosphate => 5-Fluorouridine diphosphate. ATP + 5-Fluorouridine monophosphate <=> ADP + 5-Fluorouridine diphosphate (R11891, EC 2.7.4.14). Catalysed by UMP-CMP kinase: cmpk1 (120482412).
* 5-Fluorouridine diphosphate => 5-Fluorodeoxyuridine diphosphate. 5-Fluorodeoxyuridine diphosphate + Thioredoxin disulfide + H2O <=> 5-Fluorouridine diphosphate + Thioredoxin (R11893, EC 1.17.4.1). Catalysed by ribonucleoside-diphosphate reductase subunit M1: rrm1 (120494659); ribonucleoside-diphosphate reductase subunit M2: rrm2b (120485123), rrm2 (120494002).
* 5-Fluorodeoxyuridine diphosphate => 5-Fluorodeoxyuridine triphosphate. ATP + 5-Fluorodeoxyuridine diphosphate <=> ADP + 5-Fluorodeoxyuridine triphosphate (R11895, EC 2.7.4.6). Catalysed by nucleoside-diphosphate kinase: nme4 (120489536), nme3 (120489975), 120484956, nme7 (120493128), nme6 (120470569), nme2a (120471532), nme4 (120473120).
* 5-Fluorodeoxyuridine triphosphate => 5-Fluorodeoxyuridine monophosphate. 5-Fluorodeoxyuridine triphosphate + H2O <=> 5-Fluorodeoxyuridine monophosphate + Diphosphate (R11896, EC 3.6.1.23). Catalysed by dUTP diphosphatase: dut (120487761).
* 5-Fluorodeoxyuridine monophosphate => 5-Fluorodeoxyuridine diphosphate. ATP + 5-Fluorodeoxyuridine monophosphate <=> ADP + 5-Fluorodeoxyuridine diphosphate (R11892, EC 2.7.4.14). Catalysed by UMP-CMP kinase: cmpk1.
* 5-Fluorouridine diphosphate => 5-Fluorouridine triphosphate. ATP + 5-Fluorouridine diphosphate <=> ADP + 5-Fluorouridine triphosphate (R11894, EC 2.7.4.6). Catalysed by nucleoside-diphosphate kinase: nme4, nme3, 120484956, nme7, nme6, nme2a.
* Fluorouracil (JP19/USP/INN) <=> Floxuridine (USP/INN). 5-FU + 2-Deoxy-D-ribose 1-phosphate <=> 5-Fluorodeoxyuridine + Orthophosphate (R08230, EC 2.4.2.4). Catalysed by thymidine phosphorylase: tymp.
* Floxuridine (USP/INN) => 5-Fluorodeoxyuridine monophosphate. 5-Fluorodeoxyuridine + ATP <=> 5-Fluorodeoxyuridine monophosphate + ADP (R08233, EC 2.7.1.21). Catalysed by thymidine kinase: tk1 (120491976), tk2 (120481044).
* Fluorouracil (JP19/USP/INN) => 5-Fluorouridine monophosphate. 5-FU + 5-Phospho-alpha-D-ribose 1-diphosphate <=> 5-Fluorouridine monophosphate + Diphosphate (R08231, EC 2.4.2.10). Catalysed by uridine monophosphate synthetase: umps (120467173).
* Mercaptopurine (INN) => 6-Thiourate. 6-Mercaptopurine + 2 H2O + 2 Oxygen <=> 6-Thiourate + 2 Hydrogen peroxide (R08235, EC 1.17.3.2). Catalysed by xanthine dehydrogenase/oxidase: xdh (120481705).
* Mercaptopurine (INN) => 6-Methylmercaptopurine. 6-Mercaptopurine + S-Adenosyl-L-methionine <=> 6-Methylmercaptopurine + S-Adenosyl-L-homocysteine (R08236, EC 2.1.1.67). Catalysed by thiopurine S-methyltransferase: 120470647, 120470760.
* 6-Methylmercaptopurine => 6-Methylthiopurine 5'-monophosphate ribonucleotide. 6-Methylmercaptopurine + 5-Phospho-alpha-D-ribose 1-diphosphate <=> 6-Methylthiopurine 5'-monophosphate ribonucleotide + Diphosphate (R08238, EC 2.4.2.8). Catalysed by hypoxanthine phosphoribosyltransferase: hprt1 (120475019), hprt1l (120468125).
* Mercaptopurine (INN) => 6-Thioinosine-5'-monophosphate. 6-Mercaptopurine + 5-Phospho-alpha-D-ribose 1-diphosphate <=> 6-Thioinosine-5'-monophosphate + Diphosphate (R08237, EC 2.4.2.8). Catalysed by hypoxanthine phosphoribosyltransferase: hprt1, hprt1l.
* 6-Thioinosine-5'-monophosphate => 6-Methylthiopurine 5'-monophosphate ribonucleotide. 6-Thioinosine-5'-monophosphate + S-Adenosyl-L-methionine <=> 6-Methylthiopurine 5'-monophosphate ribonucleotide + S-Adenosyl-L-homocysteine (R08239, EC 2.1.1.67). Catalysed by thiopurine S-methyltransferase: 120470647, 120470760.
* 6-Thioinosine-5'-monophosphate => 6-Thioxanthine 5'-monophosphate. 6-Thioinosine-5'-monophosphate + NAD+ + H2O <=> 6-Thioxanthine 5'-monophosphate + NADH + H+ (R08240, EC 1.1.1.205). Catalysed by IMP dehydrogenase: impdh2 (120483656), impdh1b (120476979), impdh1a (120462079).
* 6-Thioxanthine 5'-monophosphate => 6-Thioguanosine monophosphate. 6-Thioxanthine 5'-monophosphate + ATP + L-Glutamine + H2O <=> 6-Thioguanosine monophosphate + AMP + Diphosphate + L-Glutamate (R08244, EC 6.3.5.2). Catalysed by GMP synthase (glutamine-hydrolysing): gmps (120487579).
* 6-Thioguanosine monophosphate => 6-Methylthioguanosine monophosphate. 6-Thioguanosine monophosphate + S-Adenosyl-L-methionine <=> 6-Methylthioguanosine monophosphate + S-Adenosyl-L-homocysteine (R08246, EC 2.1.1.67). Catalysed by thiopurine S-methyltransferase: 120470647, 120470760.
* 6-Mercaptopurine ribonucleoside triphosphate => 6-Thioinosine-5'-monophosphate. 6-Mercaptopurine ribonucleoside triphosphate + H2O <=> 6-Thioinosine-5'-monophosphate + Diphosphate (R08243, EC 3.6.1.66). Catalysed by XTP/dITP diphosphohydrolase: itpa (120493710).
* Tioguanine (INN) => 6-Thioguanosine monophosphate. Thioguanine + 5-Phospho-alpha-D-ribose 1-diphosphate <=> 6-Thioguanosine monophosphate + Diphosphate (R08245, EC 2.4.2.8). Catalysed by hypoxanthine phosphoribosyltransferase: hprt1, hprt1l.
* Isoniazid (JP19/USP/INN) => N-Acetylisoniazid. Acetyl-CoA + Isoniazid <=> CoA + N-Acetylisoniazid (R08248, EC 2.3.1.5). Catalysed by arylamine N-acetyltransferase: 120473881, 120468823.
* Acetylhydrazine => N,N'-Diacetylhydrazine. Acetyl-CoA + Acetylhydrazine <=> CoA + N,N'-Diacetylhydrazine (R08250, EC 2.3.1.5). Catalysed by arylamine N-acetyltransferase: 120473881, 120468823.
* Hydrazine => Acetylhydrazine. Acetyl-CoA + Hydrazine <=> CoA + Acetylhydrazine (R11902, EC 2.3.1.5). Catalysed by arylamine N-acetyltransferase: 120473881, 120468823.
* Hepatotoxins => R-S-Glutathione. Hepatotoxins + Glutathione <=> R-S-Glutathione (R11905, EC 2.5.1.18). Catalysed by glutathione S-transferase: gstr (120475246), 120475248, gstt1b (120490716), 120483215, mgst1.1 (120476913), mgst1.2 (120477177), gstt1a (120484859), 120492252, 120492387, mgst2 (120461023), gstt2 (120470430), mgst3b (120479428), 120479445, 120479446, mgst3a (120480910); glutathione S-transferase P: gstp1.2 (120465393).
* Irinotecan (INN) => SN-38. Irinotecan + H2O <=> SN-38 + 1,4'-Bipiperidine-1'-carboxylic acid (R08255, EC 3.1.1.1). Catalysed by carboxylesterase 2: ces2b.
* SN-38 => SN38 glucuronide. SN-38 + UDP-glucuronate <=> SN38 glucuronide + UDP (R08259, EC 2.4.1.17). Catalysed by glucuronosyltransferase: ugt5e1 (120473987), ugt5g2 (120481845), 120466886, 120467027, 120467028, ugt5d1 (120476486), ugt5a1 (120469192), ugt5a5 (120469193), ugt5a2 (120469194), 120469683, ugt5g1 (120470231), 120487361, ugt5f1 (120487573), 120462993, 120462994, 120472094, ugt1b1 (120480385), 120480387, 120480388, 120488192, 120473876, 120473877.
* SN38 glucuronide => SN-38. SN38 glucuronide + H2O <=> SN-38 + D-Glucuronate (R08260, EC 3.2.1.31). Catalysed by beta-glucuronidase: gusb (120471679).
* NPC => SN-38. NPC + H2O <=> SN-38 + 4-Amino-1-piperidinecarboxylic acid (R08258, EC 3.1.1.1). Catalysed by carboxylesterase 2: ces2b.

## Compounds on the reference map, across all species
NAD+; NADP+; R-S-Glutathione; 6-Mercaptopurine; 5-Fluorodeoxyuridine monophosphate; 6-Thioinosine-5'-monophosphate; Hydrazine; Fluoroacetate; Azathioprine; Isoniazid; Isonicotinic acid; Acetylhydrazine; N-Acetylisoniazid; Thioguanine; 5-FU; SN-38; SN38 glucuronide; 5-Fluorodeoxyuridine; Capecitabine; Tegafur; 5'-Deoxy-5-fluorouridine; Carmofur; APC; NPC; 6-Thiourate; 6-Methylmercaptopurine; 6-Methylthiopurine 5'-monophosphate ribonucleotide; 6-Mercaptopurine ribonucleoside 5'-diphosphate; 6-Mercaptopurine ribonucleoside triphosphate; 6-Thioxanthine 5'-monophosphate; 6-Thioguanosine monophosphate; 6-Methylthioguanosine monophosphate; 1-Methyl-4-nitroimidazole; N,N'-Diacetylhydrazine; Isonicotinylglycine; Isoniazid pyruvate; Isoniazid alpha-ketoglutaric acid; 5,6-Dihydro-5-fluorouracil; alpha-Fluoro-beta-ureidopropionic acid; alpha-Fluoro-beta-alanine; 5-Fluorouridine; 5-Fluorouridine monophosphate; 5'-Deoxy-5-fluorocytidine; Irinotecan; 5-Fluorouridine diphosphate; 5-Fluorouridine triphosphate; 5-Fluorodeoxyuridine diphosphate; 5-Fluorodeoxyuridine triphosphate; Isonicotinoyl radical; Hepatotoxins; Isonicotinoyl-NAD adduct; Isonicotinoyl-NADP adduct
